Mammary gland development: puberty - stage 2 of 4
Organism: Pan troglodytes. WikiPathways WP2814.
This pathway was inferred from Homo sapiens pathway WP2814.gpml (WP2814_r137065) with a 92.0% conversion rate.
Classified as: regulatory pathway; milk secreting cell

The primary mammary gland persists until puberty, when it grows and becomes branched. This results in the formation of secondary mammary gland. 
ESR1 and NRIP1 co-regulate PGR, STAT5A and AREG, which control proliferation and differentiation during mammary gland development. NRIP1 is also required for ductal elongation, in both epithelial and in stromal compartments 1. Estrogen may also execute its growth effect through EGF. Especially, ERBB2, an EGF receptor, may activate or inhibit the growth according to the stage of development. In puberty, ERBB2 impairs mammary epithelial cell proliferation 2.
AP1 regulates postnatal mammary gland development, mainly in puberty. Some AP1-dependent genes are shown in the figure 3. FOSL1 is a FOS family member. FOS family members dimerize with JUN family members to form AP1 complex. MYC and CCND1 are associated with cell proliferation. VIM is a component of intermediate filaments and FN1 is related to cell adhesion and migration. TIMP1 is a protease inhibitor.

How the pathway is wired (the order is not curated; it follows the arrows of the diagram):
1. [Embryonic development] leads to [Puberty]
2. [Puberty] leads to [Pregnancy and lactation]
3. [Pregnancy and lactation] leads to [Involution]
4. AP1 leads to FOSL1 (dashed line; PMID 16678816)
5. AP1 leads to MYC (dashed line; PMID 16678816)
6. AP1 leads to CCND1 (dashed line; PMID 16678816)
7. AP1 leads to VIM (dashed line; PMID 16678816)
8. AP1 leads to FN1 (dashed line; PMID 16678816)
9. AP1 leads to TIMP1 (dashed line; PMID 16678816)
10. EGF leads to ERBB2 (PMID 11146549)
11. ERBB2 leads to [Estrogen signaling pathway] (PMID 11146549)
12. ESR1 leads to PGR (PMID 23404106)
13. ESR1 leads to STAT5A (PMID 23404106)
14. ESR1 leads to AREG (PMID 23404106)
15. NRIP1 leads to PGR (PMID 23404106)
16. NRIP1 leads to STAT5A (PMID 23404106)
17. NRIP1 leads to AREG (PMID 23404106)

Members (13): PGR, EGF, ESR1, STAT5A, ERBB2, FOSL1, AREG, FN1, VIM, NRIP1, MYC, TIMP1, CCND1

Linked pathways: Estrogen signaling pathway; Puberty; Involution; Pregnancy and lactation; Embryonic development
Diagram labels: Mammary gland development pathway
References:
- Mukherjee S et al. (2000) Ductal growth is impeded in mammary glands of C-neu transgenic mice. Oncogene. PMID 11146549
- Nautiyal J et al. (2013) The transcriptional co-factor RIP140 regulates mammary gland development by promoting the generation of key mitogenic signals. Development. PMID 23404106
- Shen Q et al. (2006) The AP-1 transcription factor regulates postnatal mammary gland development. Dev Biol. PMID 16678816